Clusters of the STRING functional association network
Organism: Cronobacter dublinensis subsp. dublinensis LMG 23823

Mixed, incl. Virion assembly, and Prokaryotic dksA/traR C4-type zinc finger: ALB67192.1, ALB67852.1, ALB67853.1, ALB67854.1, ALB67855.1, ALB68885.1, ALB67856.1, ALB68887.1, ALB67863.1, ALB67865.1
Virion assembly, and Phage portal protein: ALB67852.1, ALB67853.1, ALB67854.1, ALB67855.1, ALB67856.1
Mixed, incl. DNA replication initiation, and Primosome complex: ALB67177.1, ALB67178.1, ALB67179.1, ALB67180.1, ALB67181.1
Translation regulation, and Structural constituent of chromatin: ALB65883.1, ALB66041.1, ihfB, ihfA, csrA
Mixed, incl. Aminoacyl-tRNA editing domain, and DNA integration: ALB65447.1, ALB66487.1, ALB66488.1, ALB68810.1, ALB67299.1, ALB67302.1, ALB67910.1
Mixed, incl. Protein complex oligomerization: ALB67860.1, ALB67861.1, ALB68888.1, ALB67862.1, ALB67864.1
Mixed, incl. Lysozyme activity, and Endoribonuclease activity: ALB65437.1, ALB65438.1, ALB65439.1, ALB65440.1, ALB65441.1, ALB65442.1
Transposase activity, and DNA integration: ALB65269.1, ALB65270.1, ALB65455.1, ALB65456.1, ALB65748.1, ALB65749.1, ALB65750.1, ALB65751.1, ALB66767.1, ALB66768.1, ALB67345.1, ALB67346.1, ALB67489.1, ALB67490.1, ALB68639.1, ALB68640.1
Transposase activity, and DNA integration: ALB65269.1, ALB65270.1, ALB65455.1, ALB65456.1, ALB66767.1, ALB66768.1, ALB67489.1, ALB67490.1, ALB68639.1, ALB68640.1
Mixed, incl. DNA polymerase complex, and MFS/sugar transport protein: dinB, ALB66855.1, ALB66856.1, ALB67132.1, ALB67133.1, ALB67139.1, ALB67140.1, ALB67141.1, ALB67142.1, ALB68851.1, ALB67625.1, ALB67869.1, ALB67870.1, ALB68352.1, lexA
DNA polymerase complex, and Autocatalytic cleavage: dinB, ALB66855.1, ALB66856.1, ALB67132.1, ALB67141.1, ALB67142.1, ALB67869.1, ALB67870.1, ALB68352.1, lexA
impB/mucB/samB family, and Autocatalytic cleavage: dinB, ALB67141.1, ALB67142.1, ALB67869.1, ALB67870.1
Mostly uncharacterized, incl. Protein of unknown function (DUF3168), and Phage gp6-like head-tail connector protein: ALB67150.1, ALB67151.1, ALB67152.1, ALB67153.1, ALB67155.1, ALB67156.1, ALB67157.1, ALB67161.1, ALB67162.1, ALB67163.1, ALB67164.1
Mixed, incl. Protein of unknown function (DUF3168), and Bacteriophage HK97-gp10, putative tail-component: ALB67150.1, ALB67151.1, ALB67152.1, ALB67153.1, ALB67155.1
Mixed, incl. Regulation of cell shape, and Peptidoglycan muralytic activity: ALB64991.1, murB, ALB65291.1, ALB65292.1, ALB65293.1, ALB65294.1, ALB65295.1, ALB65296.1, tldD, murA, ALB65349.1, mraZ, rsmH, ftsL, ftsI, murE, murF, mraY, murD, ftsW, murG, murC, ddl, ftsQ, ftsA, ftsZ, mrcB, mltD, ddl-2, ALB66049.1, rlpA, mrdB, mrdA, rlmH, rsfS, ALB68801.1, ALB66414.1, ALB66422.1, mltG, ALB66426.1, emtA, ALB67072.1, ALB67079.1, dadA, ALB67085.1, ALB67086.1, minC, ALB67089.1, minE, ALB68857.1, ALB67668.1, ftsB, amiC, ALB68050.1, pmbA, mpl, ALB68284.1, alr, mrcA, ALB68915.1
Mixed, incl. Protein of unknown function (DUF1493), and Pfam phage integrase family: ALB68771.1, ALB65458.1, ALB65459.1, ALB67480.1, ALB67481.1, ALB68315.1
Mostly uncharacterized, incl. Bacteriophage lambda integrase, Arm DNA-binding domain , and SMI1 / KNR4 family: ALB65086.1, ALB65087.1, ALB68749.1, ALB65089.1, ALB65090.1, ALB67172.1, ALB67173.1, ALB67174.1, ALB68852.1, ALB67187.1, ALB67188.1, ALB67189.1, ALB67190.1, ALB67508.1, ALB67509.1, ALB67510.1, ALB67511.1, ALB67512.1
Mixed, incl. Bacteriophage lambda integrase, Arm DNA-binding domain , and SMI1 / KNR4 family: ALB65086.1, ALB65087.1, ALB68749.1, ALB65089.1, ALB65090.1, ALB67508.1, ALB67509.1, ALB67510.1, ALB67511.1, ALB67512.1
Mixed, incl. Peptidoglycan biosynthesis, and Cell division site: ALB64991.1, murB, murA, ALB65349.1, mraZ, rsmH, ftsL, ftsI, murE, murF, mraY, murD, ftsW, murG, murC, ddl, ftsQ, ftsA, ftsZ, mrcB, mltD, ddl-2, ALB66049.1, rlpA, mrdB, mrdA, rlmH, rsfS, ALB68801.1, emtA, ALB67072.1, ALB67079.1, dadA, ALB68857.1, ALB67668.1, ftsB, amiC, ALB68050.1, mpl, ALB68284.1, alr, mrcA
Mixed, incl. Bacteriophage lambda integrase, Arm DNA-binding domain , and Viral process: ALB67508.1, ALB67509.1, ALB67510.1, ALB67511.1, ALB67512.1
Cell wall biogenesis/degradation, and Cell division site: ALB64991.1, murB, murA, mraZ, rsmH, ftsL, ftsI, murE, murF, mraY, murD, ftsW, murG, murC, ddl, ftsQ, ftsA, ftsZ, mltD, ddl-2, rlpA, mrdB, mrdA, rlmH, rsfS, emtA, ALB67072.1, ALB67079.1, dadA, ALB67668.1, ftsB, amiC, ALB68050.1, mpl, ALB68284.1, alr
Mixed, incl. Endonuclease, and protein-DNA complex: ALB68852.1, ALB67187.1, ALB67188.1, ALB67189.1, ALB67190.1
Peptidoglycan synthesis, and Cell division site: ALB64991.1, murB, murA, mraZ, rsmH, ftsL, ftsI, murE, murF, mraY, murD, ftsW, murG, murC, ddl, ftsQ, ftsA, ftsZ, ddl-2, rlpA, mrdB, mrdA, rlmH, rsfS, ALB67079.1, dadA, ftsB, alr
Peptidoglycan synthesis, and Cell division site: murB, murA, mraZ, rsmH, ftsL, ftsI, murE, murF, mraY, murD, ftsW, murG, murC, ftsQ, ftsA, ftsZ, rlpA, mrdB, mrdA, rlmH, rsfS, ftsB
Peptidoglycan synthesis, and Cell division site: murB, murA, mraZ, rsmH, ftsL, ftsI, murE, murF, mraY, murD, ftsW, murG, murC, ftsQ, ftsA, ftsZ, ftsB
Mur ligase middle domain, and Reproduction: mraZ, rsmH, ftsI, murE, murF, mraY, murD, ftsW, murG, murC, ftsA, ftsZ
Mur ligase middle domain, and Glycosyltransferase family 28 C-terminal domain: murE, murF, mraY, murD, murG, murC
Mixed, incl. Negative regulation of translation, and Lytic endotransglycosylase activity: rlpA, mrdB, mrdA, rlmH, rsfS
D-Alanine metabolism: ALB64991.1, ddl, ddl-2, ALB67079.1, dadA, alr
N-acetylmuramoyl-L-alanine amidase activity, and Lysin motif: mltD, ALB67668.1, amiC, ALB68050.1, ALB68284.1
Serine-type D-Ala-D-Ala carboxypeptidase activity: ALB65349.1, mrcB, ALB66049.1, ALB68801.1, ALB68857.1, mrcA
Mixed, incl. Maf-like protein, and PmbA/TldA metallopeptidase domain 1: ALB65291.1, ALB65292.1, ALB65293.1, ALB65294.1, ALB65295.1, ALB65296.1, tldD, ALB66414.1, ALB67085.1, ALB67086.1, minC, ALB67089.1, minE, pmbA, ALB68915.1
Mixed, incl. Maf-like protein, and AsmA-like C-terminal region: ALB65291.1, ALB65292.1, ALB65293.1, ALB65294.1, ALB65295.1, ALB65296.1
Regulation of cell cycle, and Putative zinc- or iron-chelating domain: ALB67085.1, ALB67086.1, minC, ALB67089.1, minE
Mixed, incl. tRNA threonylcarbamoyladenosine modification, and rRNA 2-O-methylation: ALB65376.1, diaA, ALB65378.1, lpoA, rsmI, ALB67093.1, tsaD, ALB68384.1, tsaC, ftsX, ftsE, rsmD, ALB68536.1
Mixed, incl. tRNA threonylcarbamoyladenosine modification, and rRNA (guanine-N2-)-methyltransferase activity: ALB67093.1, tsaD, ALB68384.1, tsaC, ftsX, ftsE, rsmD, ALB68536.1
Mixed, incl. rRNA 2-O-methylation, and Periplasmic side of cell outer membrane: ALB65376.1, diaA, ALB65378.1, lpoA, rsmI
Mixed, incl. Queuosine biosynthesis, and Alkylthioltransferase activity: rnhB, queA, tgt, thiI, queC, miaB, rimO, queH, nudB, ALB67425.1, folE, rlmN, ALB67802.1, ALB67974.1, queE, rumA, queF, ALB68100.1, ALB68101.1, ALB68102.1, ALB68103.1, ALB68104.1
Queuosine biosynthesis, and Alkylthioltransferase activity: queA, tgt, thiI, queC, miaB, rimO, nudB, ALB67425.1, folE, rlmN, ALB67974.1, queE, queF
Mixed, incl. Alkylthioltransferase activity, and Queuosine biosynthesis: queA, tgt, thiI, miaB, rimO, ALB67425.1, rlmN
